A KEGG organism pathway
Organism: Chitinibacter bivalviorum (Prokaryotes > Bacteria > Betaproteobacteria > Chitinibacter)
The steps and any description are KEGG's general ones. This genome's genes are matched to them by orthology.

Reactions
- Phenylpyruvate <=> L-Phenylalanine. L-Phenylalanine + 2-Oxoglutarate <=> Phenylpyruvate + L-Glutamate (R00694, EC 2.6.1.57, 2.6.1.9). Catalysed by histidinol-phosphate aminotransferase: HQ393_07710, HQ393_09570; aromatic-amino-acid transaminase: HQ393_16440.
- D-Phenylalanine => Phenylpyruvate. D-Phenylalanine + H2O + Quinone <=> Phenylpyruvate + Ammonia + Hydroquinone (R01374, EC 1.4.5.1). Catalysed by D-amino-acid dehydrogenase: HQ393_03265, HQ393_11815.
- D-Phenylalanine <=> Phenylpyruvate. D-Phenylalanine + 2-Oxoglutarate <=> Phenylpyruvate + D-Glutamate (R01582, EC 2.6.1.21). Catalysed by D-alanine transaminase: HQ393_10140.

The pathway described above: Phenylalanine metabolism - Chitinibacter bivalviorum
KEGG pathway chiz00360
Class: Metabolism > Amino acid metabolism
